MapMan bin: Multi-process regulation > RAM (Regulation of Ace2 and Morphogenesis) signalling > scaffold component (FRY)
Species: Chara braunii
Database: MapMan bin assignment (PLAZA 5.0)
Identifier: 27.12.5
Parent bin: Multi-process regulation > RAM (Regulation of Ace2 and Morphogenesis) signalling

Genes assigned to this bin (1):
- CBR_g31516
